Organism: Sequoiadendron giganteum
Source: MapMan bin assignment (PLAZA 5.0)

Genes assigned to this bin (55):
SEGI_02002, SEGI_02167, SEGI_04272, SEGI_04668, SEGI_05222, SEGI_05345, SEGI_05443, SEGI_06638, SEGI_07063, SEGI_07511, SEGI_07749, SEGI_08028, SEGI_10549, SEGI_11389, SEGI_11411, SEGI_12025, SEGI_13268, SEGI_14812, SEGI_15984, SEGI_16630, SEGI_16808, SEGI_16851, SEGI_16899, SEGI_17339, SEGI_17515,
SEGI_19088, SEGI_21459, SEGI_22678, SEGI_22796, SEGI_22978, SEGI_24047, SEGI_25268, SEGI_26567, SEGI_27608, SEGI_27723, SEGI_29531, SEGI_29558, SEGI_30306, SEGI_30568, SEGI_30869, SEGI_31094, SEGI_32472, SEGI_33349, SEGI_34182, SEGI_35177, SEGI_35735, SEGI_36830, SEGI_37323, SEGI_37616, SEGI_37665,
SEGI_37960, SEGI_38573, SEGI_38576, SEGI_39376, SEGI_41576

MapMan bin: Solute transport > carrier-mediated transport > DMT superfamily > solute transporter (UmamiT)
Identifier: 24.2.1.5
Parent bin: Solute transport > carrier-mediated transport > DMT superfamily
